One subsystem of EMBL GEMs Salipaludibacillus aurantiacus S9, a genome-scale metabolic model of Salipaludibacillus aurantiacus S9: 102 reactions and 109 genes.
The model file names no subsystems; reactions are grouped by the subsystem or pathway that their identifiers have in BiGG, VMH, KEGG or MetaCyc, so a group may be only a fragment of its pathway.

- H+ [extracellular space] + 2 Hydroxymethyl phenol [extracellular space] <=> H+ [cytosol] + 2 Hydroxymethyl phenol [cytosol]. 2  hydroxymethyl phenol transport inout via proton symport, no gene assigned.
- H+ [extracellular space] + 2-Phosphoglycolate [extracellular space] <=> 2-Phosphoglycolate [cytosol] + H+ [cytosol]. 2 Phosphoglycolate transport inout via proton symport, no gene assigned.
- 3'-AMP [extracellular space] + H+ [extracellular space] <=> H+ [cytosol] + 3'-AMP [cytosol]. 3  AMP transport inout via proton symport, no gene assigned.
- 3'-cmp [extracellular space] + H+ [extracellular space] <=> H+ [cytosol] + 3'-cmp [cytosol]. 3  CMP transport in via proton symport, no gene assigned.
- 3'-GMP [extracellular space] + H+ [extracellular space] <=> H+ [cytosol] + 3'-GMP [cytosol]. Guanosine 3  phsophate transport inout via proton symport, no gene assigned.
- 3'-UMP [extracellular space] + H+ [extracellular space] <=> H+ [cytosol] + 3'-UMP [cytosol]. 3  UMP transport in via proton symport, no gene assigned.
- 5-Methylthio-D-ribose [extracellular space] + H+ [extracellular space] <=> 5-Methylthio-D-ribose [cytosol] + H+ [cytosol]. 5 Methylthio D ribose transport inout via proton symport, no gene assigned.
- L Arabinitol [extracellular space] <=> L Arabinitol [cytosol]. L arabinitol transport via passive diffusion, no gene assigned.
- Phosphoenolpyruvate [cytosol] + N-Acetyl-D-glucosamine [extracellular space] => N-Acetyl-D-glucosamine 6-phosphate [cytosol] + Pyruvate [cytosol]. N-Acetyl-D-glucosamine transport via PEP:Pyr PTS, encoded by WP_093049674.1 and WP_093049677.1 and WP_093054466.1.
- N-Acetyl-D-mannosamine [extracellular space] + H+ [extracellular space] => N-Acetyl-D-mannosamine [cytosol] + H+ [cytosol]. N acetyl D mannosamine proton symport, no gene assigned.
- ATP [cytosol] + H2O [cytosol] + L-Arabinose [extracellular space] => ADP [cytosol] + L-Arabinose [cytosol] + H+ [cytosol] + Phosphate [cytosol]. L-arabinose transport via ABC system (EC 3.6.3.17), encoded by WP_093054402.1 or (WP_093053944.1 and WP_093054400.1 and WP_093054402.1).
- L-Arabinose [extracellular space] + H+ [extracellular space] <=> L-Arabinose [cytosol] + H+ [cytosol]. L-arabinose transport via proton symport, encoded by WP_093054000.1.
- Phosphoenolpyruvate [cytosol] + Arbutin [extracellular space] => Arbutin 6-phosphate [cytosol] + Pyruvate [cytosol]. Arbutin transport via PEPPyr PTS, no gene assigned.
- L-Asparagine [extracellular space] + H+ [extracellular space] <=> L-Asparagine [cytosol] + H+ [cytosol]. L asparagine reversible transport via proton symport, encoded by WP_093051996.1.
- L-Aspartate [extracellular space] + H+ [extracellular space] <=> L-Aspartate [cytosol] + H+ [cytosol]. L aspartate reversible transport via proton symport, encoded by WP_093051996.1 or WP_093053574.1.
- R R 2 3 Butanediol [cytosol] <=> R R 2 3 Butanediol [extracellular space]. R R  butanediol transport, no gene assigned.
- ATP [cytosol] + Calcium [cytosol] + H2O [cytosol] => ADP [cytosol] + H+ [cytosol] + Phosphate [cytosol] + Calcium [extracellular space]. Calcium efflux  via ABC system (EC 3.6.3, 3.6.3.8), encoded by WP_093054464.1.
- ATP [cytosol] + Cadmium [cytosol] + H2O [cytosol] => ADP [cytosol] + H+ [cytosol] + Phosphate [cytosol] + Cadmium [extracellular space]. Cadmium transport out via ABC system (EC 3.6.3.46), encoded by WP_093052961.1.
- Phosphoenolpyruvate [cytosol] + Cellobiose [extracellular space] => Pyruvate [periplasm] + 6pgg c [cytosol]. Cellobiose transport via PEP:Pyr PTS, encoded by WP_093051800.1.
- ATP [cytosol] + H2O [cytosol] + Choline [extracellular space] => ADP [cytosol] + Choline [cytosol] + H+ [cytosol] + Phosphate [cytosol]. Choline transport via ABC system, encoded by WP_093054650.1 and WP_093054652.1.
- ATP [cytosol] + H2O [cytosol] + Co2+ [extracellular space] => ADP [cytosol] + Co2+ [cytosol] + H+ [cytosol] + Phosphate [cytosol]. Cobalt transport via ABC system, encoded by (WP_093050575.1 and WP_093051084.1) or (WP_093052577.1 and WP_093052580.1 and WP_093052583.1).
- ATP [cytosol] + H2O [cytosol] + L-Carnitine [extracellular space] => ADP [cytosol] + L-Carnitine [cytosol] + H+ [cytosol] + Phosphate [cytosol]. L-carnitine transport via ABC system, encoded by WP_093054650.1 and WP_093054652.1.
- Cytosine [extracellular space] + H+ [extracellular space] => Cytosine [cytosol] + H+ [cytosol]. Cytosine transport in via proton symport, encoded by WP_093047329.1.
- ATP [cytosol] + Cu2+ [cytosol] + H2O [cytosol] => ADP [cytosol] + H+ [cytosol] + Phosphate [cytosol] + Cu2+ [extracellular space]. Copper export via ATPase (EC 3.6.3.4), encoded by WP_093055965.1.
- Cytidine [extracellular space] + H+ [extracellular space] => Cytidine [cytosol] + H+ [cytosol]. Cytidine transport in via proton symport, encoded by WP_093050476.1.
- H+ [extracellular space] + Diacetyl [cytosol] => H+ [cytosol] + Diacetyl [extracellular space]. Diacetyl transport out via proton antiport, no gene assigned.
- D-Alanine [extracellular space] + H+ [extracellular space] <=> D-Alanine [cytosol] + H+ [cytosol]. D-alanine transport via proton symport, encoded by WP_093052782.1 or WP_093054039.1 or WP_093056247.1.
- Dodecanoate (n-C12:0) [periplasm] + H+ [periplasm] => Dodecanoate (n-C12:0) [cytosol] + H+ [cytosol]. Dodecanoate transport via proton symport, no gene assigned.
- H+ [extracellular space] + Dextrin [extracellular space] => H+ [cytosol] + Dextrin [cytosol]. Dextrin transport in via proton symport, no gene assigned.
- ATP [cytosol] + H2O [cytosol] + Cys-Gly [extracellular space] => ADP [cytosol] + Cys-Gly [cytosol] + H+ [cytosol] + Phosphate [cytosol]. Dipeptide transport via ABC system  cgly, encoded by WP_093049186.1 and WP_093049189.1 and WP_093049191.1 and WP_093049448.1.
- H+ [extracellular space] + D-Serine [extracellular space] <=> H+ [cytosol] + D-Serine [cytosol]. D-serine transport via proton symport, encoded by WP_093056247.1.
- Ethanolamine [extracellular space] + H+ [extracellular space] => Ethanolamine [cytosol] + H+ [cytosol]. Ethanolamine transport inout via proton symport, encoded by WP_093048459.1.
- ATP [cytosol] + H2O [cytosol] + Fe2+ [extracellular space] => ADP [cytosol] + Fe2+ [cytosol] + H+ [cytosol] + Phosphate [cytosol]. Iron (II) transport via ABC system, encoded by WP_093048096.1 or WP_093053491.1.
- ATP [cytosol] + H2O [cytosol] + Fe3+ [extracellular space] => ADP [cytosol] + Fe3+ [cytosol] + H+ [cytosol] + Phosphate [cytosol]. Iron (III) transport via ABC system (EC 3.6.3.30), encoded by WP_093052107.1 and WP_093052110.1 and WP_093052211.1.
- ATP [cytosol] + H2O [cytosol] + 2 Citrate [extracellular space] + Fe3+ [extracellular space] => ADP [cytosol] + 2 Citrate [cytosol] + Fe3+ [cytosol] + H+ [cytosol] + Phosphate [cytosol]. Iron  III  dicitrate transport via ABC system, encoded by WP_093051284.1 and WP_093051287.1 and WP_093051291.1.
- Phosphoenolpyruvate [cytosol] + D-Fructose [extracellular space] => D-Fructose 1-phosphate [cytosol] + Pyruvate [cytosol]. D-fructose transport via PEP:Pyr PTS, encoded by WP_093054810.1 or (WP_093049674.1 and WP_093049677.1 and WP_093054810.1).
- Fumarate [extracellular space] + H+ [extracellular space] <=> Fumarate [cytosol] + H+ [cytosol]. Fumarate reversible transport via symport, encoded by WP_093053574.1.
- D-Galactonate [extracellular space] + H+ [extracellular space] <=> D-Galactonate [cytosol] + H+ [cytosol]. D-galactonate transport via proton symport, reversible, no gene assigned.
- Phosphoenolpyruvate [cytosol] + Galactitol [extracellular space] => Galactitol 1-phosphate [cytosol] + Pyruvate [cytosol]. Galactitol transport via PEP:Pyr PTS, no gene assigned.
- D-Galacturonate [extracellular space] + H+ [extracellular space] <=> D-Galacturonate [cytosol] + H+ [cytosol]. D-galacturonate transport via proton symport, reversible, encoded by WP_093051818.1.
- Phosphoenolpyruvate [cytosol] + D-Glucosamine [extracellular space] => D-Glucosamine 6-phosphate [cytosol] + Pyruvate [cytosol]. D-glucosamine transport via PEP:Pyr PTS, encoded by WP_093047218.1 and WP_093049674.1 and WP_093049677.1.
- H+ [extracellular space] + D Gluconate [extracellular space] => H+ [cytosol] + D Gluconate [cytosol]. D gluconate transport via proton symport, no gene assigned.
- Phosphoenolpyruvate [cytosol] + D-Glucose [extracellular space] => D-Glucose 6-phosphate [cytosol] + Pyruvate [cytosol]. D-glucose transport via PEP:Pyr PTS, encoded by WP_093049674.1 and WP_093049677.1 and WP_093055439.1.
- D-Glucuronate [extracellular space] + H+ [extracellular space] <=> D-Glucuronate [cytosol] + H+ [cytosol]. D-glucuronate transport via proton symport, reversible, encoded by WP_093051818.1.
- ATP [cytosol] + H2O [cytosol] + L-Glutamine [extracellular space] => ADP [cytosol] + L-Glutamine [cytosol] + H+ [cytosol] + Phosphate [cytosol]. L-glutamine transport via ABC system (EC 3.6.3.21), encoded by WP_093050270.1 and WP_093050413.1 and WP_093054218.1.
- ATP [cytosol] + H2O [cytosol] + L-Glutamate [extracellular space] => ADP [cytosol] + L-Glutamate [cytosol] + H+ [cytosol] + Phosphate [cytosol]. L-glutamate transport via ABC system (EC 3.6.3.21), encoded by WP_093050273.1 and WP_093054220.1.
- L-Glutamate [extracellular space] + H+ [extracellular space] <=> L-Glutamate [cytosol] + H+ [cytosol]. L glutamate transport via proton symport  reversible, encoded by WP_093053574.1 or WP_093055716.1.
- L-Glutamate [extracellular space] + Sodium [extracellular space] => L-Glutamate [cytosol] + Sodium [cytosol]. Na+/glutamate symport, encoded by WP_093053574.1.
- ATP [cytosol] + H2O [cytosol] + Glycine betaine [extracellular space] => ADP [cytosol] + Glycine betaine [cytosol] + H+ [cytosol] + Phosphate [cytosol]. Glycine betaine transport via ABC system, encoded by (WP_093054650.1 and WP_093054652.1) or (WP_093055117.1 and WP_093055119.1 and WP_093055215.1).
- Glycine betaine [extracellular space] + H+ [extracellular space] <=> Glycine betaine [cytosol] + H+ [cytosol]. Glycine betaine transport via proton symport, reversible, encoded by WP_093051272.1 or WP_093052762.1 or WP_093055590.1.
- ATP [cytosol] + H2O [cytosol] + Glycerol 3-phosphate [extracellular space] => ADP [cytosol] + Glycerol 3-phosphate [cytosol] + H+ [cytosol] + Phosphate [cytosol]. Sn-Glycerol 3-phosphate transport via ABC system (EC 3.6.3.20), encoded by (WP_093049008.1 and WP_093050410.1 and WP_093051313.1) or (WP_093048194.1 and WP_093049978.1 and WP_093049981.1 and WP_093050388.1).
- Glycerol [extracellular space] => Glycerol [cytosol]. Glycerol transport via uniport (facilitated diffusion), encoded by WP_093048423.1.
- H+ [periplasm] + Hexadecanoate (n-C16:0) [periplasm] => H+ [cytosol] + Hexadecanoate (n-C16:0) [cytosol]. Hexadecanoate transport via proton symport, encoded by WP_093047234.1.
- ATP [cytosol] + H2O [cytosol] + Hexanesulfonate [extracellular space] => ADP [cytosol] + H+ [cytosol] + Phosphate [cytosol] + Hexanesulfonate [cytosol]. Hexanesulfonate transport via ABC system, no gene assigned.
- Hg2+ [extracellular space] <=> Hg2+ [cytosol]. Mercury transport, encoded by WP_093047489.1.
- H+ [extracellular space] + Hydroquinone [extracellular space] <=> H+ [cytosol] + Hydroquinone [cytosol]. Hydroquinone transport inout via proton symport, no gene assigned.
- Indole 3 acetaldehyde [cytosol] <=> Indole 3 acetaldehyde [extracellular space]. Indoleacetaldehyde transport  extracellular, no gene assigned.
- H+ [extracellular space] + L-Isoleucine [extracellular space] <=> H+ [cytosol] + L-Isoleucine [cytosol]. L isoleucine reversible transport via proton symport, encoded by WP_093054989.1.
- Potassium [extracellular space] => Potassium [cytosol]. Potassium transport via uniport (facilitated diffusion), encoded by WP_093054747.1.
- ATP [cytosol] + H2O [cytosol] + Lactose [extracellular space] => ADP [cytosol] + H+ [cytosol] + Lactose [cytosol] + Phosphate [cytosol]. Lactose transport via ABC system (import), encoded by WP_093053946.1 and WP_093053948.1 and WP_093054300.1.
- H+ [extracellular space] + L-Leucine [extracellular space] <=> H+ [cytosol] + L-Leucine [cytosol]. L leucine reversible transport via proton symport, encoded by WP_093054989.1.
- L-Leucine [periplasm] + Sodium [periplasm] <=> L-Leucine [cytosol] + Sodium [cytosol]. L-leucine transport in via sodium symport, no gene assigned.
- L-Lactate [cytosol] + Sodium [cytosol] + 2 H+ [extracellular space] + L-Malate [extracellular space] => 2 H+ [cytosol] + L-Malate [cytosol] + L-Lactate [extracellular space] + Sodium [extracellular space]. Malate HNa lactate antiporter, encoded by WP_093054439.1.
- H+ [extracellular space] + L-Malate [extracellular space] <=> H+ [cytosol] + L-Malate [cytosol]. L malate reversible transport via proton symport, encoded by WP_093051996.1 or WP_093053574.1.
- ATP [cytosol] + H2O [cytosol] + Maltose [extracellular space] => ADP [cytosol] + H+ [cytosol] + Maltose [cytosol] + Phosphate [cytosol]. Maltose transport via ABC system (EC 3.6.3.19), encoded by (WP_093051549.1 and WP_093051668.1 and WP_093051970.1) or (WP_093048194.1 and WP_093049978.1 and WP_093049981.1 and WP_093050388.1).
- ATP [cytosol] + H2O [cytosol] + Maltoheptaose [extracellular space] => ADP [cytosol] + H+ [cytosol] + Maltoheptaose [cytosol] + Phosphate [cytosol]. MALTHPabc, no gene assigned.
- Phosphoenolpyruvate [cytosol] + Maltose [extracellular space] => Maltose 6'-phosphate [cytosol] + Pyruvate [cytosol]. Maltose transport via PEP:Pyr PTS, encoded by WP_093048795.1 and WP_093049674.1 and WP_093049677.1.
- H+ [extracellular space] + D-Mannose 1-phosphate [extracellular space] <=> H+ [cytosol] + D-Mannose 1-phosphate [cytosol]. MAN1P transport inout via proton symport, no gene assigned.
- H+ [extracellular space] + D-Mannose 6-phosphate [extracellular space] <=> H+ [cytosol] + D-Mannose 6-phosphate [cytosol]. MAN6P transport inout via proton symport, no gene assigned.
- ATP [cytosol] + H2O [cytosol] + L-Methionine [extracellular space] => ADP [cytosol] + H+ [cytosol] + L-Methionine [cytosol] + Phosphate [cytosol]. L-methionine transport via ABC system, encoded by WP_093055293.1 and WP_093055295.1 and WP_093055384.1.
- ATP [cytosol] + H2O [cytosol] + L Methionine S oxide [extracellular space] => ADP [cytosol] + H+ [cytosol] + Phosphate [cytosol] + L Methionine S oxide [cytosol]. L methionine S oxide transport via ABC system, encoded by WP_093055293.1 and WP_093055295.1 and WP_093055384.1.
- ATP [cytosol] + H2O [cytosol] + L methionine R oxide [extracellular space] => ADP [cytosol] + H+ [cytosol] + Phosphate [cytosol] + L methionine R oxide [cytosol]. L methionine R oxide transport via ABC system, encoded by WP_093055293.1 and WP_093055295.1 and WP_093055384.1.
- Magnesium [extracellular space] => Magnesium [cytosol]. Magnesium transport in/out via permease (no H+), encoded by WP_093055095.1.
- ATP [cytosol] + H2O [cytosol] + Mn2+ [extracellular space] => ADP [cytosol] + H+ [cytosol] + Mn2+ [cytosol] + Phosphate [cytosol]. Manganese transport via ABC system (EC 3.6.3.35), encoded by WP_093051572.1 or (WP_093047785.1 and WP_093047787.1).
- Phosphoenolpyruvate [cytosol] + D-Mannitol [extracellular space] => D-Mannitol 1-phosphate [cytosol] + Pyruvate [cytosol]. Mannitol transport via PEP:Pyr PTS, encoded by WP_093049674.1 and WP_093049677.1 and WP_093052461.1.
- H+ [extracellular space] + Mn2+ [extracellular space] => H+ [cytosol] + Mn2+ [cytosol]. Manganese transport in via proton symport, encoded by WP_093051659.1.
- Sodium [cytosol] + 2 H+ [extracellular space] => 2 H+ [cytosol] + Sodium [extracellular space]. Sodium proton antiporter (H:NA is 2), encoded by WP_093055372.1.
- H+ [periplasm] + Ammonium [periplasm] => H+ [cytosol] + Ammonium [cytosol]. Ammonia ireversible transport (periplasm), encoded by WP_093053665.1.
- ATP [cytosol] + H2O [cytosol] + Nickel [extracellular space] => ADP [cytosol] + H+ [cytosol] + Nickel [cytosol] + Phosphate [cytosol]. Nickel transport via ABC system (EC 3.6.3.24), no gene assigned.
- H+ [extracellular space] + Nitrate [extracellular space] => H+ [cytosol] + Nitrate [cytosol]. Nitrate transport in via proton symport, encoded by WP_093050065.1.
- H+ [extracellular space] + Octadecanoate (n-C18:0) [extracellular space] => H+ [cytosol] + Octadecanoate (n-C18:0) [cytosol]. Octadecanoate transport via proton symport, no gene assigned.
- Phthiocerol dimycocerosate A (Mtb) [cytosol] => Phthiocerol dimycocerosate A (Mtb) [extracellular space]. Pdima translocase, no gene assigned.
- ATP [cytosol] + H2O [cytosol] + Phosphate [extracellular space] => ADP [cytosol] + H+ [cytosol] + 2 Phosphate [cytosol]. Phosphate transport via ABC system (EC 3.6.3.27), encoded by WP_093047733.1 or (WP_093049856.1 and WP_093049858.1 and WP_093049861.1 and WP_093049864.1).
- 3 Sodium [extracellular space] + Phosphate [extracellular space] => 3 Sodium [cytosol] + Phosphate [cytosol]. Phosphate transport in/out via three Na+ symporter, encoded by WP_093047759.1 or WP_093047858.1.
- ATP [cytosol] + H2O [cytosol] + L-Proline [extracellular space] => ADP [cytosol] + H+ [cytosol] + Phosphate [cytosol] + L-Proline [cytosol]. L-proline transport via ABC system, encoded by WP_093054650.1 and WP_093054652.1.
- Phosphoenolpyruvate [cytosol] + Salicin [extracellular space] => Pyruvate [cytosol] + Salicin 6-phosphate [cytosol]. Salicin transport via PEP:Pyr PTS, no gene assigned.
- H+ [extracellular space] + Sulfate [extracellular space] => H+ [cytosol] + Sulfate [cytosol]. Sulfate transport in via proton symport, encoded by WP_093049088.1 or WP_093053405.1 or WP_093055217.1.
- Sulfur [extracellular space] <=> Sulfur [cytosol]. Sulfur diffusion, spontaneous (no gene).
- Phosphoenolpyruvate [cytosol] + Sucrose [extracellular space] => Pyruvate [cytosol] + Sucrose 6-phosphate [cytosol]. Sucrose transport via PEP:Pyr PTS, encoded by WP_093049674.1 and WP_093049677.1 and WP_093055149.1.
- H+ [extracellular space] + Thymidine [extracellular space] => H+ [cytosol] + Thymidine [cytosol]. Thymidine transport in via proton symport, encoded by WP_093050476.1.
- H+ [extracellular space] + Thymine [extracellular space] <=> H+ [cytosol] + Thymine [cytosol]. Thymine transport inout via proton symport, no gene assigned.
- H+ [extracellular space] + L-Threonine [extracellular space] <=> H+ [cytosol] + L-Threonine [cytosol]. L threonine reversible transport via proton symport, encoded by WP_093055848.1.
- Phosphoenolpyruvate [cytosol] + Trehalose [extracellular space] => Pyruvate [cytosol] + Alpha,alpha'-Trehalose 6-phosphate [cytosol]. Trehalose transport via PEP:Pyr PTS (EC 2.7.1.69), encoded by WP_093048290.1 and WP_093049674.1 and WP_093049677.1.
- H+ [extracellular space] + Uracil [extracellular space] => H+ [cytosol] + Uracil [cytosol]. Uracil transport in via proton symport, encoded by WP_093047662.1.
- H+ [extracellular space] + L-Valine [extracellular space] <=> H+ [cytosol] + L-Valine [cytosol]. L valine reversible transport via proton symport, encoded by WP_093054989.1.
- ATP [cytosol] + H2O [cytosol] + Zinc [extracellular space] => ADP [cytosol] + H+ [cytosol] + Phosphate [cytosol] + Zinc [cytosol]. Zinc transport via ABC system (EC 3.6.3.5), encoded by WP_093051572.1 or (WP_093047785.1 and WP_093047787.1).
- ATP [cytosol] + H2O [cytosol] + R Acetoin [extracellular space] => ADP [cytosol] + H+ [cytosol] + Phosphate [cytosol] + R Acetoin [cytosol]. Acetoin transport via ABC system, encoded by WP_093047402.1 and WP_093047403.1 and WP_093048283.1 and WP_093048287.1.
- ATP [cytosol] + H2O [cytosol] + R Acetoin [cytosol] => ADP [cytosol] + H+ [cytosol] + Phosphate [cytosol] + R Acetoin [extracellular space]. Acetoin efflux  via ABC system, encoded by WP_093047402.1 and WP_093047403.1 and WP_093048283.1 and WP_093048287.1.
- H+ [extracellular space] + Nitrite [extracellular space] <=> H+ [cytosol] + Nitrite [cytosol]. Nitrite transport in via proton symport, reversible, encoded by WP_093051110.1.
- Nitrite [cytosol] + H+ [extracellular space] => H+ [cytosol] + Nitrite [extracellular space]. Nitrite transport out via proton antiport, encoded by WP_093051110.1.
- ATP [cytosol] + H2O [cytosol] + D-Ribose [extracellular space] => ADP [cytosol] + H+ [cytosol] + Phosphate [cytosol] + D-Ribose [cytosol]. D-ribose transport via ABC system (EC 3.6.3.17), encoded by WP_093051203.1 and WP_093051206.1 and WP_093051209.1 and WP_093051212.1.
- ATP [cytosol] + H2O [cytosol] + D-Ribose [cytosol] => ADP [cytosol] + H+ [cytosol] + Phosphate [cytosol] + D-Ribose [extracellular space]. D ribose transport out via ABC system, encoded by WP_093051203.1 and WP_093051206.1 and WP_093051209.1 and WP_093051212.1.

Genes: WP_093049674.1, WP_093049677.1, WP_093054466.1, WP_093047402.1, WP_093047403.1, WP_093048283.1, WP_093048287.1, WP_093054402.1, WP_093053944.1, WP_093054400.1, WP_093054000.1, WP_093051996.1, WP_093053574.1, WP_093054464.1, WP_093052961.1, WP_093051800.1, WP_093054650.1, WP_093054652.1, WP_093050575.1, WP_093051084.1, WP_093052577.1, WP_093052580.1, WP_093052583.1, WP_093047329.1, WP_093055965.1, WP_093050476.1, WP_093052782.1, WP_093054039.1, WP_093056247.1, WP_093049186.1, WP_093049189.1, WP_093049191.1, WP_093049448.1, WP_093048459.1, WP_093048096.1, WP_093053491.1, WP_093052107.1, WP_093052110.1, WP_093052211.1, WP_093051284.1, WP_093051287.1, WP_093051291.1, WP_093054810.1, WP_093051818.1, WP_093047218.1, WP_093055439.1, WP_093050270.1, WP_093050413.1, WP_093054218.1, WP_093050273.1, WP_093054220.1, WP_093055716.1, WP_093055117.1, WP_093055119.1, WP_093055215.1, WP_093051272.1, WP_093052762.1, WP_093055590.1, WP_093049008.1, WP_093050410.1, WP_093051313.1, WP_093048194.1, WP_093049978.1, WP_093049981.1, WP_093050388.1, WP_093048423.1, WP_093047234.1, WP_093047489.1, WP_093054989.1, WP_093054747.1, WP_093053946.1, WP_093053948.1, WP_093054300.1, WP_093054439.1, WP_093051549.1, WP_093051668.1, WP_093051970.1, WP_093048795.1, WP_093055293.1, WP_093055295.1, WP_093055384.1, WP_093055095.1, WP_093051572.1, WP_093047785.1, WP_093047787.1, WP_093052461.1, WP_093051659.1, WP_093055372.1, WP_093053665.1, WP_093051110.1, WP_093050065.1, WP_093047733.1, WP_093049856.1, WP_093049858.1, WP_093049861.1, WP_093049864.1, WP_093047759.1, WP_093047858.1, WP_093051203.1, WP_093051206.1, WP_093051209.1, WP_093051212.1, WP_093049088.1, WP_093053405.1, WP_093055217.1, WP_093055149.1, WP_093055848.1, WP_093048290.1, WP_093047662.1

Subsystem: Transport